Organism: Mycolicibacterium hassiacum DSM 44199. Proteins placed by automatic annotation (unreviewed entries).

Member: 5-amino-6-(D-ribitylamino)uracil--L-tyrosine 4-hydroxyphenyl transferase (EC 2.5.1.147); 7,8-didemethyl-8-hydroxy-5-deazariboflavin synthase (EC 4.3.1.32). Genes: cofG (C731_1589, K5BK77)
  5-amino-6-(D-ribitylamino)uracil + L-tyrosine + S-adenosyl-L-methionine = 5-amino-5-(4-hydroxybenzyl)-6-(D-ribitylimino)-5,6-dihydrouracil + 2-iminoacetate + 5'-deoxyadenosine + L-methionine + H(+) [RHEA:55200]
  5-amino-5-(4-hydroxybenzyl)-6-(D-ribitylimino)-5,6-dihydrouracil + S-adenosyl-L-methionine = 7,8-didemethyl-8-hydroxy-5-deazariboflavin + 5'-deoxyadenosine + L-methionine + NH4(+) + H(+) [RHEA:55204]

Pathway: coenzyme F0 biosynthesis (cofactor biosynthesis) in Mycolicibacterium hassiacum DSM 44199.
